Organism: Oryza sativa ssp. indica
Source: MapMan bin assignment (PLAZA 5.0)

Genes assigned to this bin (2):
- OsR498G0202806100.01
- OsR498G0611505800.01

MapMan bin: Photosynthesis > calvin cycle > ribulose-1,5-bisphosphat carboxylase/oxygenase (RuBisCo) activity > RuBisCo assembly > CPN60 chaperonin heterodimer > subunit beta
Identifier: 1.2.1.2.1.2
Parent bin: Photosynthesis > calvin cycle > ribulose-1,5-bisphosphat carboxylase/oxygenase (RuBisCo) activity > RuBisCo assembly > CPN60 chaperonin heterodimer
